Protoheme biosynthesis in Ramlibacter agri

Class: Porphyrin-containing compound metabolism. Proteins placed by automatic annotation (unreviewed entries).

Sub-pathway: protoheme from protoporphyrin-IX
Step 1 of 1: protoporphyrin ferrochelatase (EC 4.98.1.1); coproporphyrin ferrochelatase (EC 4.99.1.9). Genes: hemH (HHL11_15495, A0A848H5Q8)
  heme b + 2 H(+) = protoporphyrin IX + Fe(2+) [RHEA:22584]
  Fe-coproporphyrin III + 2 H(+) = coproporphyrin III + Fe(2+) [RHEA:49572]
